Lipoic acid metabolism - Agrobacterium cucumeris
KEGG pathway acuc00785
Organism: Agrobacterium cucumeris (Prokaryotes > Bacteria > Alphaproteobacteria > Agrobacterium)
The steps and any description are KEGG's general ones. This genome's genes are matched to them by orthology.
Class: Metabolism > Metabolism of cofactors and vitamins

## Pyruvate oxidation, pyruvate => acetyl-CoA (module M00307, complete in this genome)
Step 1: Pyruvate + Thiamin diphosphate => 2-(alpha-Hydroxyethyl)thiamine diphosphate. Pyruvate + Thiamin diphosphate <=> 2-(alpha-Hydroxyethyl)thiamine diphosphate + CO2 (R00014, EC 1.2.4.1). Catalysed by pyruvate dehydrogenase E1 component subunit alpha: pdhA (KZ699_05555); pyruvate dehydrogenase E1 component subunit beta: KZ699_05560.
Step 2: 2-(alpha-Hydroxyethyl)thiamine diphosphate + Enzyme N6-(lipoyl)lysine <=> [Dihydrolipoyllysine-residue acetyltransferase] S-acetyldihydrolipoyllysine + Thiamin diphosphate (R03270, EC 1.2.4.1). Catalysed by pyruvate dehydrogenase E1 component subunit alpha: pdhA; pyruvate dehydrogenase E1 component subunit beta: KZ699_05560.
Step 3: [Dihydrolipoyllysine-residue acetyltransferase] S-acetyldihydrolipoyllysine => Acetyl-CoA + Enzyme N6-(dihydrolipoyl)lysine. Acetyl-CoA + Enzyme N6-(dihydrolipoyl)lysine <=> CoA + [Dihydrolipoyllysine-residue acetyltransferase] S-acetyldihydrolipoyllysine (R02569, EC 2.3.1.12). Catalysed by pyruvate dehydrogenase E2 component (dihydrolipoyllysine-residue acetyltransferase): KZ699_05570.
* Alternative to steps 1-3: Pyruvate => Acetyl-CoA. Pyruvate + CoA + NAD+ <=> Acetyl-CoA + CO2 + NADH + H+ (R00209, EC 1.2.1.104). Catalysed by pyruvate dehydrogenase E1 component subunit alpha: pdhA; pyruvate dehydrogenase E1 component subunit beta: KZ699_05560; dihydrolipoyl dehydrogenase: lpdA (KZ699_05580), lpdA (KZ699_11765); pyruvate dehydrogenase E2 component (dihydrolipoyllysine-residue acetyltransferase): KZ699_05570.
Step 4: Enzyme N6-(dihydrolipoyl)lysine <=> Enzyme N6-(lipoyl)lysine. Enzyme N6-(dihydrolipoyl)lysine + NAD+ <=> Enzyme N6-(lipoyl)lysine + NADH + H+ (R07618, EC 1.8.1.4). Catalysed by dihydrolipoyl dehydrogenase: lpdA.

## Lipoic acid biosynthesis, plants and bacteria, octanoyl-ACP => dihydrolipoyl-E2/H (module M00881, complete in this genome)
Step 1: Octanoyl-[acp] => [Lipoyl-carrier protein E2]-N6-octanoyl-L-lysine. Octanoyl-[acp] + Lipoyl-carrier protein E2 <=> [Lipoyl-carrier protein E2]-N6-octanoyl-L-lysine + Acyl-carrier protein (R12427, EC 2.3.1.181). Catalysed by lipoyl(octanoyl) transferase: lipB (KZ699_06245).
Step 2: [Lipoyl-carrier protein E2]-N6-octanoyl-L-lysine => Enzyme N6-(dihydrolipoyl)lysine. [Lipoyl-carrier protein E2]-N6-octanoyl-L-lysine + [Fe-S] cluster scaffold protein carrying a [4Fe-4S]2+ cluster + 2 S-Adenosyl-L-methionine + 2 Reduced [2Fe-2S] ferredoxin + 8 H+ <=> Enzyme N6-(dihydrolipoyl)lysine + [Fe-S] cluster scaffold protein + 2 Hydrogen sulfide + 4 Fe2+ + 2 L-Methionine + 2 5'-Deoxyadenosine + 2 Oxidized [2Fe-2S] ferredoxin (R12423, EC 2.8.1.8). Catalysed by lipoyl synthase: lipA (KZ699_05590).
Step 3: From the substrate of step 1: Octanoyl-[acp] => [Glycine cleavage system H]-N6-octanoyl-L-lysine. Octanoyl-[acp] + Glycine cleavage system H <=> [Glycine cleavage system H]-N6-octanoyl-L-lysine + Acyl-carrier protein (R12428, EC 2.3.1.181). Catalysed by lipoyl(octanoyl) transferase: lipB.
Step 4: [Glycine cleavage system H]-N6-octanoyl-L-lysine => Dihydrolipoylprotein. [Glycine cleavage system H]-N6-octanoyl-L-lysine + [Fe-S] cluster scaffold protein carrying a [4Fe-4S]2+ cluster + 2 S-Adenosyl-L-methionine + 2 Reduced [2Fe-2S] ferredoxin + 8 H+ <=> Dihydrolipoylprotein + [Fe-S] cluster scaffold protein + 2 Hydrogen sulfide + 4 Fe2+ + 2 L-Methionine + 2 5'-Deoxyadenosine + 2 Oxidized [2Fe-2S] ferredoxin (R12424, EC 2.8.1.8). Catalysed by lipoyl synthase: lipA.

## Glycine cleavage system (module M00621, complete in this genome)
Step 1: Glycine + Lipoylprotein <=> [Protein]-S8-aminomethyldihydrolipoyllysine + CO2 (R03425, EC 1.4.4.2). Catalysed by glycine cleavage system P protein (glycine dehydrogenase): gcvP (KZ699_05725).
Step 2: [Protein]-S8-aminomethyldihydrolipoyllysine + Tetrahydrofolate <=> Dihydrolipoylprotein + 5,10-Methylenetetrahydrofolate + Ammonia (R04125, EC 2.1.2.10). Catalysed by glycine cleavage system T protein (aminomethyltransferase): gcvT (KZ699_05735).
Step 3: Dihydrolipoylprotein <=> Lipoylprotein. Dihydrolipoylprotein + NAD+ <=> Lipoylprotein + NADH + H+ (R03815, EC 1.8.1.4). Catalysed by dihydrolipoyl dehydrogenase: lpdA.
Step 4: From the substrate of step 2: Glycine + Tetrahydrofolate => Ammonia + 5,10-Methylenetetrahydrofolate. Glycine + Tetrahydrofolate + NAD+ <=> 5,10-Methylenetetrahydrofolate + Ammonia + CO2 + NADH + H+ (R01221, EC 1.4.1.27). Catalysed by glycine cleavage system P protein (glycine dehydrogenase): gcvP; dihydrolipoyl dehydrogenase: lpdA; glycine cleavage system T protein (aminomethyltransferase): gcvT; glycine cleavage system H protein: gcvH (KZ699_05730).

## Further reactions
* Links Enzyme N6-(dihydrolipoyl)lysine + 2-Methylpropanoyl-CoA and [Dihydrolipoyllysine-residue (2-methylpropanoyl)transferase] S-(2-methylpropanoyl)dihydrolipoyllysine. 2-Methylpropanoyl-CoA + Enzyme N6-(dihydrolipoyl)lysine <=> CoA + [Dihydrolipoyllysine-residue (2-methylpropanoyl)transferase] S-(2-methylpropanoyl)dihydrolipoyllysine (R02662, EC 2.3.1.168). Catalysed by 2-oxoisovalerate dehydrogenase E2 component (dihydrolipoyl transacylase): KZ699_17485.
* Links Enzyme N6-(dihydrolipoyl)lysine + (S)-2-Methylbutanoyl-CoA and [Dihydrolipoyllysine-residue (2-methylpropanoyl)transferase] S-(2-methylbutanoyl)dihydrolipoyllysine. (S)-2-Methylbutanoyl-CoA + Enzyme N6-(dihydrolipoyl)lysine <=> CoA + [Dihydrolipoyllysine-residue (2-methylpropanoyl)transferase] S-(2-methylbutanoyl)dihydrolipoyllysine (R03174, EC 2.3.1.168). Catalysed by 2-oxoisovalerate dehydrogenase E2 component (dihydrolipoyl transacylase): KZ699_17485.
* Links Enzyme N6-(dihydrolipoyl)lysine + 3-Methylbutanoyl-CoA and [Dihydrolipoyllysine-residue (2-methylpropanoyl)transferase] S-(3-methylbutanoyl)dihydrolipoyllysine. 3-Methylbutanoyl-CoA + Enzyme N6-(dihydrolipoyl)lysine <=> CoA + [Dihydrolipoyllysine-residue (2-methylpropanoyl)transferase] S-(3-methylbutanoyl)dihydrolipoyllysine (R04097, EC 2.3.1.168). Catalysed by 2-oxoisovalerate dehydrogenase E2 component (dihydrolipoyl transacylase): KZ699_17485.
* 2-Oxoglutarate + Thiamin diphosphate => 3-Carboxy-1-hydroxypropyl-ThPP. 2-Oxoglutarate + Thiamin diphosphate <=> 3-Carboxy-1-hydroxypropyl-ThPP + CO2 (R00621, EC 1.2.4.2). Catalysed by 2-oxoglutarate dehydrogenase E1 component: KZ699_11785.
* 3-Carboxy-1-hydroxypropyl-ThPP + Enzyme N6-(lipoyl)lysine <=> [Dihydrolipoyllysine-residue succinyltransferase] S-succinyldihydrolipoyllysine + Thiamin diphosphate (R03316, EC 1.2.4.2). Catalysed by 2-oxoglutarate dehydrogenase E1 component: KZ699_11785.
* Links Thiamin diphosphate + 3-Methyl-2-oxobutanoic acid and 2-Methyl-1-hydroxypropyl-ThPP. 3-Methyl-2-oxobutanoic acid + Thiamin diphosphate <=> 2-Methyl-1-hydroxypropyl-ThPP + CO2 (R07599, EC 1.2.4.4). Catalysed by 2-oxoisovalerate dehydrogenase E1 component subunit alpha: KZ699_17495; 2-oxoisovalerate dehydrogenase E1 component subunit beta: KZ699_17490.
* Links 2-Methyl-1-hydroxypropyl-ThPP + Enzyme N6-(lipoyl)lysine and Thiamin diphosphate + [Dihydrolipoyllysine-residue (2-methylpropanoyl)transferase] S-(2-methylpropanoyl)dihydrolipoyllysine. 2-Methyl-1-hydroxypropyl-ThPP + Enzyme N6-(lipoyl)lysine <=> [Dihydrolipoyllysine-residue (2-methylpropanoyl)transferase] S-(2-methylpropanoyl)dihydrolipoyllysine + Thiamin diphosphate (R07600, EC 1.2.4.4). Catalysed by 2-oxoisovalerate dehydrogenase E1 component subunit alpha: KZ699_17495; 2-oxoisovalerate dehydrogenase E1 component subunit beta: KZ699_17490.
* Links Thiamin diphosphate + 4-Methyl-2-oxopentanoate and 3-Methyl-1-hydroxybutyl-ThPP. 4-Methyl-2-oxopentanoate + Thiamin diphosphate <=> 3-Methyl-1-hydroxybutyl-ThPP + CO2 (R07601, EC 1.2.4.4). Catalysed by 2-oxoisovalerate dehydrogenase E1 component subunit alpha: KZ699_17495; 2-oxoisovalerate dehydrogenase E1 component subunit beta: KZ699_17490.
* Links 3-Methyl-1-hydroxybutyl-ThPP + Enzyme N6-(lipoyl)lysine and Thiamin diphosphate + [Dihydrolipoyllysine-residue (2-methylpropanoyl)transferase] S-(3-methylbutanoyl)dihydrolipoyllysine. 3-Methyl-1-hydroxybutyl-ThPP + Enzyme N6-(lipoyl)lysine <=> [Dihydrolipoyllysine-residue (2-methylpropanoyl)transferase] S-(3-methylbutanoyl)dihydrolipoyllysine + Thiamin diphosphate (R07602, EC 1.2.4.4). Catalysed by 2-oxoisovalerate dehydrogenase E1 component subunit alpha: KZ699_17495; 2-oxoisovalerate dehydrogenase E1 component subunit beta: KZ699_17490.
* Links Thiamin diphosphate + (S)-3-Methyl-2-oxopentanoic acid and 2-Methyl-1-hydroxybutyl-ThPP. (S)-3-Methyl-2-oxopentanoic acid + Thiamin diphosphate <=> 2-Methyl-1-hydroxybutyl-ThPP + CO2 (R07603, EC 1.2.4.4). Catalysed by 2-oxoisovalerate dehydrogenase E1 component subunit alpha: KZ699_17495; 2-oxoisovalerate dehydrogenase E1 component subunit beta: KZ699_17490.
* Links 2-Methyl-1-hydroxybutyl-ThPP + Enzyme N6-(lipoyl)lysine and Thiamin diphosphate + [Dihydrolipoyllysine-residue (2-methylpropanoyl)transferase] S-(2-methylbutanoyl)dihydrolipoyllysine. 2-Methyl-1-hydroxybutyl-ThPP + Enzyme N6-(lipoyl)lysine <=> [Dihydrolipoyllysine-residue (2-methylpropanoyl)transferase] S-(2-methylbutanoyl)dihydrolipoyllysine + Thiamin diphosphate (R07604, EC 1.2.4.4). Catalysed by 2-oxoisovalerate dehydrogenase E1 component subunit alpha: KZ699_17495; 2-oxoisovalerate dehydrogenase E1 component subunit beta: KZ699_17490.
* [Dihydrolipoyllysine-residue succinyltransferase] S-glutaryldihydrolipoyllysine => Enzyme N6-(dihydrolipoyl)lysine + Glutaryl-CoA. Glutaryl-CoA + Enzyme N6-(dihydrolipoyl)lysine <=> CoA + [Dihydrolipoyllysine-residue succinyltransferase] S-glutaryldihydrolipoyllysine (R02571, EC 2.3.1.61). Catalysed by 2-oxoglutarate dehydrogenase E2 component (dihydrolipoamide succinyltransferase): odhB (KZ699_11780).
* [Dihydrolipoyllysine-residue succinyltransferase] S-succinyldihydrolipoyllysine => Succinyl-CoA + Enzyme N6-(dihydrolipoyl)lysine. Succinyl-CoA + Enzyme N6-(dihydrolipoyl)lysine <=> CoA + [Dihydrolipoyllysine-residue succinyltransferase] S-succinyldihydrolipoyllysine (R02570, EC 2.3.1.61). Catalysed by 2-oxoglutarate dehydrogenase E2 component (dihydrolipoamide succinyltransferase): odhB.

## Modules complete in this genome
* Glycine cleavage system (M00621)
* Pyruvate oxidation, pyruvate => acetyl-CoA (M00307)
* Lipoic acid biosynthesis, plants and bacteria, octanoyl-ACP => dihydrolipoyl-E2/H (M00881)
